Organism: Lacrimispora xylanisolvens. Proteins placed by automatic annotation (unreviewed entries).

Other members. Genes: BXY41_102367 (A0A2S6HXH6)

Pathway: xylan degradation (glycan degradation) in Lacrimispora xylanisolvens.
